2-deoxy-D-ribose 1-phosphate degradation in Fusarium mundagurra

Class: Carbohydrate degradation. Proteins placed by automatic annotation (unreviewed entries).

Sub-pathway: D-glyceraldehyde 3-phosphate and acetaldehyde from 2-deoxy-alpha-D-ribose 1-phosphate
Step 2 of 2: deoxyribose-phosphate aldolase (EC 4.1.2.4). Genes: FMUND_10838 (A0A8H5Y8K6)
  2-deoxy-D-ribose 5-phosphate = D-glyceraldehyde 3-phosphate + acetaldehyde [RHEA:12821]
